Novobiocin biosynthesis - Pikeienuella piscinae
KEGG pathway hdh00401
Organism: Pikeienuella piscinae (Prokaryotes > Bacteria > Alphaproteobacteria > Pikeienuella)
The steps and any description are KEGG's general ones. This genome's genes are matched to them by orthology.
Class: Metabolism > Biosynthesis of other secondary metabolites

Reactions:
* L-Tyrosine <=> 3-(4-Hydroxyphenyl)pyruvate. L-Tyrosine + 2-Oxoglutarate <=> 3-(4-Hydroxyphenyl)pyruvate + L-Glutamate (R00734, EC 2.6.1.1, 2.6.1.9). Catalysed by aspartate aminotransferase: G5B40_04000, G5B40_06245, G5B40_07730, G5B40_19475; aspartate aminotransferase: G5B40_13140; histidinol-phosphate aminotransferase: G5B40_04935, G5B40_18780.
* Prephenate => 3-(4-Hydroxyphenyl)pyruvate. Prephenate + NAD+ <=> 3-(4-Hydroxyphenyl)pyruvate + CO2 + NADH + H+ (R01728, EC 1.3.1.12). Catalysed by cyclohexadieny/prephenate dehydrogenase: G5B40_04930.
